RNA processing > pre-mRNA splicing > U6-associated LSm accessory ribonucleoprotein complex > component LSm3
Musa acuminata, MapMan bin assignment (PLAZA 5.0)

Identifier: 16.2.3.3
Parent bin: RNA processing > pre-mRNA splicing > U6-associated LSm accessory ribonucleoprotein complex

Genes assigned to this bin (2):
- Ma03_g23620
- Ma05_g28470
